A KEGG organism pathway
Organism: Exiguobacterium marinum (Prokaryotes > Bacteria > Bacilli > Exiguobacterium)
Projected from a reference pathway through KEGG orthologs, so not all of it need apply to this organism.

Reactions
Acrylamide => Acrylic acid. Acrylic acid + Ammonia <=> Acrylamide + H2O (R05551, EC 3.5.1.4). Catalysed by amidase: PTI97_07435.
3-Vinylcatechol => 2-Hydroxy-6-oxoocta-2,4,7-trienoate. 3-Vinylcatechol + Oxygen <=> 2-Hydroxy-6-oxoocta-2,4,7-trienoate (R05404, EC 1.13.11.2). Catalysed by catechol 2,3-dioxygenase: PTI97_00740.
2-Phenylacetamide => Phenylacetic acid. 2-Phenylacetamide + H2O <=> Phenylacetic acid + Ammonia (R02540, EC 3.5.1.4). Catalysed by amidase: PTI97_07435.

This pathway is Styrene degradation - Exiguobacterium marinum.
KEGG pathway emm00643
Class: Metabolism > Xenobiotics biodegradation and metabolism
